Pathway: DNA replication - Rouxiella badensis subsp. acadiensis
KEGG pathway rbad03030
Organism: Rouxiella badensis subsp. acadiensis (Prokaryotes > Bacteria > Enterobacteria > Rouxiella)
The steps and any description are KEGG's general ones. This genome's genes are matched to them by orthology.
Class: Genetic Information Processing > Replication and repair

A complex network of interacting proteins and enzymes is required for DNA replication. Generally, DNA replication follows a multistep enzymatic pathway. At the DNA replication fork, a DNA helicase (DnaB or MCM complex) precedes the DNA synthetic machinery and unwinds the duplex parental DNA in cooperation with the SSB or RPA. On the leading strand, replication occurs continuously in a 5 to 3 direction, whereas on the lagging strand, DNA replication occurs discontinuously by synthesis and joining of short Okazaki fragments. In prokaryotes, the leading strand replication apparatus consists of a DNA polymerase (pol III core), a sliding clamp (beta), and a clamp loader (gamma delta complex). The DNA primase (DnaG) is needed to form RNA primers. Normally, during replication of the lagging-strand DNA template, an RNA primer is removed either by an RNase H or by the 5 to 3 exonuclease activity of DNA pol I, and the DNA ligase joins the Okazaki fragments. In eukaryotes, three DNA polymerases (alpha, delta, and epsilon) have been identified. DNA primase forms a permanent complex with DNA polymerase alpha. PCNA and RFC function as a clamp and a clamp loader. FEN 1 and RNase H1 remove the RNA from the Okazaki fragments and DNA ligase I joins the DNA.

Genes:
H2866_15615: DNA polymerase III subunit theta [K02345; EC 2.7.7.7]
dnaQ (H2866_03385): DNA polymerase III subunit epsilon [K02342; EC 2.7.7.7]
dnaE (H2866_03825): DNA polymerase III subunit alpha [K02337; EC 2.7.7.7]
dnaX (H2866_12840): DNA polymerase III subunit gamma/tau [K02343; EC 2.7.7.7]
holA (H2866_13250): DNA polymerase III subunit delta [K02340; EC 2.7.7.7]
H2866_10685: DNA polymerase III subunit psi [K02344; EC 2.7.7.7]
H2866_10450: DNA polymerase III subunit chi [K02339; EC 2.7.7.7]
dnaN (H2866_07870): DNA polymerase III subunit beta [K02338; EC 2.7.7.7]
dnaB (H2866_09700): replicative DNA helicase [K02314; EC 5.6.2.3]
dnaG (H2866_05355): DNA primase [K02316; EC 2.7.7.101]
ssb1 (H2866_09770): single-stranded DNA-binding protein SSB1 [K03111]
rnhA (H2866_03390): ribonuclease HI [K03469; EC 3.1.26.4]
rnhB (H2866_03830): ribonuclease HII [K03470; EC 3.1.26.4]
polA (H2866_08160): DNA polymerase I [K02335; EC 2.7.7.7]
ligA (H2866_02095): NAD-dependent DNA ligase LigA [K01972; EC 6.5.1.2]
ligB (H2866_08380): NAD-dependent DNA ligase LigB [K01972; EC 6.5.1.2]
